# Cell wall organisation > cell wall proteins > hydroxyproline-rich glycoprotein activities > arabinogalactan-protein activities > classical arabinogalactan protein

Organism: Quercus lobata
Source: MapMan bin assignment (PLAZA 5.0)

Genes assigned to this bin (12):
LOC115967569, LOC115967570, LOC115967571, LOC115967572, LOC115970024, LOC115971987, LOC115993704, QL01p022289, QL06p007247, QL07p044565, QL08p056015, QL93p0107_0536

Identifier: 21.4.1.1.1
Parent bin: Cell wall organisation > cell wall proteins > hydroxyproline-rich glycoprotein activities > arabinogalactan-protein activities
